A KEGG organism pathway
Organism: Costertonia aggregata (Prokaryotes > Bacteria > Bacteroidota > Costertonia)
The steps and any description are KEGG's general ones. This genome's genes are matched to them by orthology.

[Reaction sequence 1]
(1) Pyruvate + Thiamin diphosphate => 2-(alpha-Hydroxyethyl)thiamine diphosphate. Pyruvate + Thiamin diphosphate <=> 2-(alpha-Hydroxyethyl)thiamine diphosphate + CO2 (R00014, EC 1.2.4.1). Catalysed by pyruvate dehydrogenase E1 component subunit alpha: pdhA (HYG79_11690); pyruvate dehydrogenase E1 component subunit beta: HYG79_03625; pyruvate dehydrogenase E1 component: aceE (HYG79_06655).
(2) 2-(alpha-Hydroxyethyl)thiamine diphosphate + Enzyme N6-(lipoyl)lysine <=> [Dihydrolipoyllysine-residue acetyltransferase] S-acetyldihydrolipoyllysine + Thiamin diphosphate (R03270, EC 1.2.4.1). Catalysed by pyruvate dehydrogenase E1 component subunit alpha: pdhA; pyruvate dehydrogenase E1 component subunit beta: HYG79_03625; pyruvate dehydrogenase E1 component: aceE.
(3) [Dihydrolipoyllysine-residue acetyltransferase] S-acetyldihydrolipoyllysine <=> Acetyl-CoA + Enzyme N6-(dihydrolipoyl)lysine. Acetyl-CoA + Enzyme N6-(dihydrolipoyl)lysine <=> CoA + [Dihydrolipoyllysine-residue acetyltransferase] S-acetyldihydrolipoyllysine (R02569, EC 2.3.1.12). Catalysed by pyruvate dehydrogenase E2 component (dihydrolipoyllysine-residue acetyltransferase): HYG79_11695, HYG79_06650.
- Alternative to steps 1-3: Pyruvate => Acetyl-CoA. Pyruvate + CoA + NAD+ <=> Acetyl-CoA + CO2 + NADH + H+ (R00209, EC 1.2.1.104). Catalysed by pyruvate dehydrogenase E1 component subunit alpha: pdhA; pyruvate dehydrogenase E1 component subunit beta: HYG79_03625; pyruvate dehydrogenase E1 component: aceE; dihydrolipoyl dehydrogenase: lpdA (HYG79_14155), lpdA (HYG79_16125); pyruvate dehydrogenase E2 component (dihydrolipoyllysine-residue acetyltransferase): HYG79_11695, HYG79_06650.
(4) Enzyme N6-(dihydrolipoyl)lysine <=> Enzyme N6-(lipoyl)lysine. Enzyme N6-(dihydrolipoyl)lysine + NAD+ <=> Enzyme N6-(lipoyl)lysine + NADH + H+ (R07618, EC 1.8.1.4). Catalysed by dihydrolipoyl dehydrogenase: lpdA.

[Reaction sequence 2]
(1) Phosphoenolpyruvate + CO2 => Oxaloacetate. Orthophosphate + Oxaloacetate <=> H2O + Phosphoenolpyruvate + CO2 (R00345, EC 4.1.1.31). Catalysed by phosphoenolpyruvate carboxylase: HYG79_02540.
(2) Oxaloacetate <=> (S)-Malate. (S)-Malate + NAD+ <=> Oxaloacetate + NADH + H+ (R00342, EC 1.1.1.37). Catalysed by malate dehydrogenase: HYG79_12745.

[Further reactions]
- (S)-Malate <=> Pyruvate + CO2. (S)-Malate + NADP+ <=> Pyruvate + CO2 + NADPH + H+ (R00216, EC 1.1.1.40). Catalysed by malate dehydrogenase (oxaloacetate-decarboxylating)(NADP+): HYG79_04045.
- Phosphoenolpyruvate => Pyruvate. ATP + Pyruvate <=> ADP + Phosphoenolpyruvate (R00200, EC 2.7.1.40). Catalysed by pyruvate kinase: pyk (HYG79_09055).
- Acetate <=> Acetyl adenylate. ATP + Acetate <=> Diphosphate + Acetyl adenylate (R00316, EC 6.2.1.1). Catalysed by acetyl-CoA synthetase: acs (HYG79_01500).
- Acetyl adenylate <=> Acetyl-CoA. Acetyl adenylate + CoA <=> AMP + Acetyl-CoA (R00236, EC 6.2.1.1). Catalysed by acetyl-CoA synthetase: acs.
- Acetyl-CoA => Acetoacetyl-CoA. 2 Acetyl-CoA <=> CoA + Acetoacetyl-CoA (R00238, EC 2.3.1.9). Catalysed by acetyl-CoA C-acetyltransferase: HYG79_15240.
- Acetyl-CoA => Malonyl-CoA. ATP + Acetyl-CoA + HCO3- <=> ADP + Orthophosphate + Malonyl-CoA (R00742, EC 6.4.1.2). Catalysed by acetyl-CoA carboxylase, biotin carboxylase subunit: HYG79_06435, accC (HYG79_08755); acetyl-CoA carboxylase carboxyl transferase subunit alpha: HYG79_01905; acetyl-CoA carboxylase carboxyl transferase subunit beta: HYG79_03020; acetyl-CoA carboxylase biotin carboxyl carrier protein: accB (HYG79_08750).
- Acetyl-CoA => alpha-Isopropylmalate. alpha-Isopropylmalate + CoA <=> Acetyl-CoA + 3-Methyl-2-oxobutanoic acid + H2O (R01213, EC 2.3.3.13). Catalysed by 2-isopropylmalate synthase: HYG79_00040.
- (R)-Lactate <=> Pyruvate. (R)-Lactate + NAD+ <=> Pyruvate + NADH + H+ (R00704, EC 1.1.1.28). Catalysed by D-lactate dehydrogenase: HYG79_14865.
- Oxaloacetate <=> Phosphoenolpyruvate. ATP + Oxaloacetate <=> ADP + Phosphoenolpyruvate + CO2 (R00341, EC 4.1.1.49). Catalysed by phosphoenolpyruvate carboxykinase (ATP): pckA (HYG79_10090).
- Phosphoenolpyruvate => Pyruvate. Nucleoside triphosphate + Pyruvate <=> NDP + Phosphoenolpyruvate (R02320, EC 2.7.1.40). Catalysed by pyruvate kinase: pyk.
- (S)-Malate <=> Fumarate. (S)-Malate <=> Fumarate + H2O (R01082, EC 4.2.1.2). Catalysed by fumarate hydratase, class II: fumC (HYG79_17840).
- (S)-Lactate => Pyruvate. (S)-Lactate + 2 Ferricytochrome c <=> Pyruvate + 2 Ferrocytochrome c + 2 H+ (R00196, EC 1.1.2.3). Catalysed by L-lactate dehydrogenase (cytochrome): HYG79_04500.
- Acetaldehyde <=> Acetate. Acetaldehyde + NAD+ + H2O <=> Acetate + NADH + H+ (R00710, EC 1.2.1.3). Catalysed by aldehyde dehydrogenase (NAD+): HYG79_12415.
- Acetaldehyde <=> Acetate. Acetaldehyde + NADP+ + H2O <=> Acetate + NADPH + H+ (R00711, EC 1.2.1.-). Catalysed by aldehyde dehydrogenase: HYG79_12785.
- (R)-S-Lactoylglutathione => (R)-Lactate. (R)-S-Lactoylglutathione + H2O <=> Glutathione + (R)-Lactate (R01736, EC 3.1.2.6). Catalysed by hydroxyacylglutathione hydrolase: HYG79_12600.
- (R)-Lactaldehyde <=> Methylglyoxal. (R)-Lactaldehyde + NAD+ <=> Methylglyoxal + NADH + H+ (R02527, EC 1.1.1.79). Catalysed by glyoxylate/hydroxypyruvate reductase: HYG79_17165.
- (R)-S-Lactoylglutathione <=> Methylglyoxal. (R)-S-Lactoylglutathione <=> Glutathione + Methylglyoxal (R02530, EC 4.4.1.5). Catalysed by lactoylglutathione lyase: HYG79_15740, HYG79_05670, HYG79_08875.

This pathway is Pyruvate metabolism - Costertonia aggregata.
KEGG pathway cagg00620
Class: Metabolism > Carbohydrate metabolism

[Modules complete in this genome]
- CAM (Crassulacean acid metabolism), dark (M00168)
- Pyruvate oxidation, pyruvate => acetyl-CoA (M00307)
